A KEGG organism pathway
Organism: Paraglaciecola hydrolytica S66
Projected from a reference pathway through KEGG orthologs, so not all of it need apply to this organism.
Only part of this genome's gene assignments is listed here.

Reactions:
- 5'-Phosphoribosyl-N-formylglycinamide => 2-(Formamido)-N1-(5'-phosphoribosyl)acetamidine. ATP + 5'-Phosphoribosyl-N-formylglycinamide + L-Glutamine + H2O <=> ADP + Orthophosphate + 2-(Formamido)-N1-(5'-phosphoribosyl)acetamidine + L-Glutamate (R04463, EC 6.3.5.3). Catalysed by phosphoribosylformylglycinamidine synthase: AX660_20230.
- Xanthosine 5'-phosphate => GMP. ATP + Xanthosine 5'-phosphate + Ammonia <=> AMP + Diphosphate + GMP (R01230, EC 6.3.5.2). Catalysed by GMP synthase (glutamine-hydrolysing): guaA (AX660_02270).
- Xanthosine 5'-phosphate => GMP. ATP + Xanthosine 5'-phosphate + L-Glutamine + H2O <=> AMP + Diphosphate + GMP + L-Glutamate (R01231, EC 6.3.5.2). Catalysed by GMP synthase (glutamine-hydrolysing): guaA.
- Urea => HCO3- + Ammonia. Urea + 2 H2O <=> HCO3- + 2 Ammonia (R13420, EC 3.5.1.5). Catalysed by urease subunit alpha: ureC (AX660_09460).
- Sulfate => Adenylyl sulfate. ATP + Sulfate <=> Diphosphate + Adenylyl sulfate (R00529, EC 2.7.7.4). Catalysed by sulfate adenylyltransferase subunit 2: AX660_08090.

The pathway described above: Purine metabolism - Paraglaciecola hydrolytica S66
KEGG pathway phyd00230
Class: Metabolism > Nucleotide metabolism
